Anaplerotic Reactions in Lysinimicrobium mangrovi NBRC 105856
Subsystem of EMBL GEMs Lysinimicrobium mangrovi NBRC 105856, a genome-scale metabolic model of Lysinimicrobium mangrovi NBRC 105856. It holds 3 reactions and 3 genes.
The model file names no subsystems; reactions are grouped by the subsystem or pathway that their identifiers have in BiGG, VMH, KEGG or MetaCyc, so a group may be only a fragment of its pathway.

1. Inorganic diphosphatase, EC 3.6.1.1
   H2O + Diphosphate => H+ + 2 Phosphate  (cytosol)
   Genes: WP_042213622.1 or WP_042215206.1

2. Inorganic triphosphatase, EC 3.6.1.25
   H2O + Inorganic triphosphate => H+ + Phosphate + Diphosphate  (cytosol)
   Genes: WP_042215206.1

3. Phosphoenolpyruvate carboxykinase, EC 4.1.1.49
   ATP + Oxaloacetate => ADP + CO2 + Phosphoenolpyruvate  (cytosol)
   Genes: WP_052405884.1